# Taurine and hypotaurine metabolism - Peribacillus butanolivorans
KEGG pathway pbut00430
Organism: Peribacillus butanolivorans (Prokaryotes > Bacteria > Bacilli > Peribacillus)
Genes are placed on KEGG's reference pathway by orthology. The organism may not use every step.
Class: Metabolism > Metabolism of other amino acids

## Phosphate acetyltransferase-acetate kinase pathway, acetyl-CoA => acetate (module M00579, complete in this genome)
Step 1: Acetyl-CoA <=> Acetyl phosphate. Acetyl-CoA + Orthophosphate <=> CoA + Acetyl phosphate (R00230, EC 2.3.1.8). Catalysed by phosphate acetyltransferase: pta (DTO10_11005).
Step 2: Acetyl phosphate <=> Acetate. ATP + Acetate <=> ADP + Acetyl phosphate (R00315, EC 2.7.2.1). Catalysed by acetate kinase: DTO10_05175.

## Further reactions
Sulfoacetaldehyde => Acetyl phosphate + Sulfite. Sulfoacetaldehyde + Orthophosphate <=> Acetyl phosphate + Sulfite (R05651, EC 2.3.3.15). Catalysed by sulfoacetaldehyde acetyltransferase: xsc (DTO10_23545).
L-Glutamate => 2-Oxoglutarate. L-Glutamate + NAD+ + H2O <=> 2-Oxoglutarate + Ammonia + NADH + H+ (R00243, EC 1.4.1.2). Catalysed by glutamate dehydrogenase: DTO10_02445, DTO10_06005, DTO10_22895.
Taurine => 5-L-Glutamyl-taurine. (5-L-Glutamyl)-peptide + Taurine <=> Peptide + 5-L-Glutamyl-taurine (R01687, EC 2.3.2.2). Catalysed by gamma-glutamyltranspeptidase / glutathione hydrolase: ggt (DTO10_01590), DTO10_05855, ggt (DTO10_21815), ggt (DTO10_23865).
Taurine + Pyruvate <=> Sulfoacetaldehyde + L-Alanine (R05652, EC 2.6.1.77). Catalysed by taurine-pyruvate aminotransferase: DTO10_00525, DTO10_23550, DTO10_26010.
L-Alanine <=> Pyruvate. L-Alanine + NAD+ + H2O <=> Pyruvate + Ammonia + NADH + H+ (R00396, EC 1.4.1.1). Catalysed by alanine dehydrogenase: ald (DTO10_17080).

## Modules complete in this genome
Phosphate acetyltransferase-acetate kinase pathway, acetyl-CoA => acetate (M00579)
